Organism: Vibrio mytili. Proteins placed by automatic annotation (unreviewed entries).

Sub-pathway: S-methyl-5-thio-alpha-D-ribose 1-phosphate from S-methyl-5'-thioadenosine (hydrolase route)
Step 1 of 2: adenosylhomocysteine nucleosidase (EC 3.2.2.9); methylthioadenosine nucleosidase (EC 3.2.2.16). Genes: mtnN (SU60_19285, A0A0C3DDK5)
  S-methyl-5'-thioadenosine + H2O = 5-(methylsulfanyl)-D-ribose + adenine [RHEA:13617]
  S-adenosyl-L-homocysteine + H2O = S-(5-deoxy-D-ribos-5-yl)-L-homocysteine + adenine [RHEA:17805]
  5'-deoxyadenosine + H2O = 5-deoxy-D-ribose + adenine [RHEA:29859]

Pathway: L-methionine biosynthesis via salvage pathway (amino-acid biosynthesis) in Vibrio mytili.
